Hexose metabolism in Streptomyces harbinensis

Class: Carbohydrate metabolism. Proteins placed by automatic annotation (unreviewed entries).

Member: aldose 1-epimerase (EC 5.1.3.3). Genes: SAMN05444716_103150 (A0A1I6RKL1)
  alpha-D-glucose = beta-D-glucose [RHEA:10264]
